Organism: Aquipseudomonas alcaligenes NBRC 14159. Proteins placed by automatic annotation (unreviewed entries).

Sub-pathway: CMP-3-deoxy-D-manno-octulosonate from 3-deoxy-D-manno-octulosonate and CTP
Step 1 of 1: 3-deoxy-manno-octulosonate cytidylyltransferase (EC 2.7.7.38). Genes: kdsB (PA6_011_00290, U2ZLP3)
  3-deoxy-alpha-D-manno-oct-2-ulosonate + CTP = CMP-3-deoxy-beta-D-manno-octulosonate + diphosphate [RHEA:23448]

Pathway: CMP-3-deoxy-D-manno-octulosonate biosynthesis (nucleotide-sugar biosynthesis) in Aquipseudomonas alcaligenes NBRC 14159.
